Organism: Alkalibacterium gilvum. Proteins placed by automatic annotation (unreviewed entries).

Member: acyl phosphate:glycerol-3-phosphate acyltransferase (EC 2.3.1.275). Genes: plsY (SAMN04488113_101188, A0A1H6R351)
  an acyl phosphate + sn-glycerol 3-phosphate = a 1-acyl-sn-glycero-3-phosphate + phosphate [RHEA:34075]
Member: phosphate acyltransferase (EC 2.3.1.274). Genes: plsX (SAMN04488113_10127, A0A1H6R7V1)
  a fatty acyl-[ACP] + phosphate = an acyl phosphate + holo-[ACP] [RHEA:42292]

Pathway: phospholipid metabolism (lipid metabolism) in Alkalibacterium gilvum.
